Upstream protein: Spp1
Organism: Mus musculus (translated from human by orthology)
Modification: phosphorylation
Evidence: text mining, prediction, high-throughput screens or automatic expansion of pathway diagrams; not curated as such by hand; the effect may be indirect

Proteins and sites reported downstream:
Ctnnb1: Ser552 [REACH; PMID 19850036]; Ser675 [REACH, Sparser; PMID 29415992]
Gsk3b: Ser9 [Sparser; PMID 19850036]
Mtor: Ser2448 [REACH, Sparser; PMID 20459645, 29580029]
Ptk2: Tyr397 [REACH; PMID 18996613]; Tyr428 [REACH; PMID 18996613]
Raf1: Ser259 [REACH; PMID 20868520]; Ser338 [REACH, RLIMS-P; PMID 20868520]
Rela: Ser534 [Sparser; PMID 18996613]; Ser538 [Sparser; PMID 18996613]
Rps6kb1: Thr412 [Sparser; PMID 25754021]; Thr444 [REACH; PMID 20459645]; Ser447 [REACH; PMID 20459645]
Tfrc: Ser7 [REACH; PMID 31816901]